Peroxisome - Planctobacterium marinum
KEGG pathway pmaw04146
Organism: Planctobacterium marinum (Prokaryotes > Bacteria > other Gammaproteobacteria > Planctobacterium)
Projected from a reference pathway through KEGG orthologs, so not all of it need apply to this organism.
Only part of this genome's gene assignments is listed here.
Class: Cellular Processes > Transport and catabolism

Genes
  idh (MACH26_16830): isocitrate dehydrogenase, NADP-dependent [K00031; EC 1.1.1.42]
  agxT (MACH26_24460): serine--pyruvate aminotransferase [K00830; EC 2.6.1.44, 2.6.1.45, 2.6.1.51]
  mvaB (MACH26_23240): hydroxymethylglutaryl-CoA lyase [K01640; EC 4.1.3.4]
  fadD (MACH26_15860): long-chain-fatty-acid--CoA ligase [K01897; EC 6.2.1.3]
  nudC (MACH26_01730): NADH pyrophosphatase [K03426; EC 3.6.1.22]
  MACH26_36710: catalase-related peroxidase [K03781; EC 1.11.1.6]
  MACH26_30230: superoxide dismutase [K04564; EC 1.15.1.1]
